A KEGG organism pathway
Organism: Spironucleus salmonicida (Eukaryotes > Protists > Metamonada > Diplomonads)
Derived from the reference map by orthology, which does not show that the pathway is active here.
Only part of this genome's gene assignments is listed here.

[Genes]
  SS50377_27853 (94301876): DNA replication licensing factor MCM5 [K02209; EC 5.6.2.3]
  SS50377_22177 (94296200): DNA replication licensing factor MCM7 [K02210; EC 5.6.2.3]
  SS50377_22447 (94296470): DNA replication licensing factor MCM4 [K02212; EC 5.6.2.3]
  SS50377_20255 (94294278): DNA polymerase alpha subunit A [K02320; EC 2.7.7.7]
  SS50377_23543 (94297566): DNA polymerase epsilon subunit 1 [K02324; EC 2.7.7.7]
  SS50377_20328 (94294351): DNA polymerase delta subunit 1 [K02327; EC 2.7.7.7]
  SS50377_25505 (94299528): DNA replication licensing factor MCM2 [K02540; EC 5.6.2.3]
  SS50377_21480 (94295503): DNA replication licensing factor MCM3 [K02541; EC 5.6.2.3]
  SS50377_23617 (94297640): DNA replication licensing factor MCM6 [K02542; EC 5.6.2.3]
  SS50377_25762 (94299785): DNA primase small subunit [K02684; EC 2.7.7.102]
  SS50377_22072 (94296095): DNA primase large subunit [K02685]
  SS50377_21121 (94295144): flap endonuclease-1 [K04799; EC 3.1.-.-]
  SS50377_25353 (94299376): proliferating cell nuclear antigen [K04802]
  SS50377_21044 (94295067): ribonuclease H2 subunit A [K10743; EC 3.1.26.4]
  SS50377_26864 (94300887): DNA ligase 1 [K10747; EC 6.5.1.1, 6.5.1.6, 6.5.1.7]
  SS50377_20928 (94294951): replication factor C subunit 2/4 [K10755]
  SS50377_25873 (94299896): replication factor C subunit 2/4 [K10755]
  SS50377_22950 (94296973): replication factor C subunit 3/5 [K10756]
  SS50377_22953 (94296976): replication factor C subunit 3/5 [K10756]
  SS50377_25681 (94299704): replication factor C subunit 3/5 [K10756]

Name of this pathway: DNA replication - Spironucleus salmonicida
KEGG pathway ssao03030
Class: Genetic Information Processing > Replication and repair
